Clusters of the STRING functional association network
Organism: Bordetella holmesii

ANK repeat, and Tetratricopeptide repeats: apaH, AOB34957.1, AOB35680.1, AOB36794.1, AOB36892.1
Mixed, incl. DNA alkylation, and Sister chromatid cohesion: AOB37310.1, AOB35570.1, AOB35967.1, AOB35968.1, BBB42_11250, BBB42_16780
Mixed, incl. AzlC protein, and HSP40/DnaJ peptide-binding: AOB35367.1, AOB35368.1, AOB35369.1, AOB35370.1, AOB35371.1, AOB35372.1
Iron-sulfur cluster assembly, and Transcription regulator Rrf2: cyaY, erpA, BBB42_06395, hmp, NsrR, AOB35666.1, iscX, fdx_2, hscA, hscB, iscA, iscU, iscS, iscR, AOB36092.1, cspA
Iron-sulfur cluster assembly, and Transcription regulator Rrf2: cyaY, erpA, iscX, fdx_2, hscA, hscB, iscA, iscU, iscS, iscR, cspA
Iron-sulfur cluster assembly: iscX, fdx_2, hscA, hscB, iscA
Mixed, incl. Nicotinate and nicotinamide metabolism, and Nucleobase-containing compound catabolic process: Dgt, AOB34506.1, AOB34507.1, AOB34561.1, nadC, pncB, pntB, AOB35018.1, AOB35019.1, AOB35020.1, AOB35382.1, AOB35847.1, rdgB, AOB35855.1, rph, AOB35857.1, AOB35887.1, AOB35888.1, AOB35889.1, AOB35890.1, pcm, surE, AOB36139.1, AOB36140.1, nadD, rsfS, rlmH, maf, nadE, ppnK, cinA, AOB37067.1
Mixed, incl. Nicotinate and nicotinamide metabolism, and Maf-like protein: Dgt, AOB34561.1, nadC, pncB, pntB, AOB35018.1, AOB35019.1, AOB35020.1, AOB35887.1, AOB35888.1, AOB35889.1, AOB35890.1, pcm, surE, AOB36139.1, AOB36140.1, nadD, rsfS, rlmH, maf, nadE, ppnK, cinA
Nicotinate and nicotinamide metabolism, and Maf-like protein: AOB34561.1, nadC, pncB, pntB, AOB35018.1, AOB35019.1, AOB36139.1, AOB36140.1, nadD, rsfS, rlmH, maf, nadE, ppnK, cinA
NAD(P)+ transhydrogenase activity, and NAD synthase: pntB, AOB35018.1, AOB35019.1, nadE, ppnK
Mixed, incl. Maf-like protein, and Negative regulation of translation: AOB36140.1, nadD, rsfS, rlmH, maf
Mixed, incl. carboxyl-O-methyltransferase activity, and Pyrimidine nucleotide catabolic process: AOB35887.1, AOB35888.1, AOB35889.1, AOB35890.1, pcm, surE
rRNA catabolic process, and HemN, C-terminal: AOB35847.1, rdgB, AOB35855.1, rph, AOB35857.1
Mixed, incl. Porphyrin-containing compound biosynthetic process, and Isoprenoid biosynthetic process: hemB, AOB34306.1, hemE, ubiE, thiD, thiG, AOB34444.1, AOB34459.1, AOB34460.1, AOB34462.1, hemL, thiE, AOB37257.1, AOB34483.1, AOB34484.1, ispD, ispF, AOB34714.1, ispZ, AOB34716.1, AOB34717.1, AOB37264.1, ubiG, AOB34929.1, rsgA, AOB34931.1, orn, xseB, AOB34988.1, dxs, xseA, ispH, cobA, ubiD, hemC, hemD, AOB35460.1, hemY, AOB35497.1, fimV, truA, AOB37303.1, hemN, dxr, hemF, AOB36217.1, hemH, AOB36357.1, thiL, ispE, coq7, thiS, ispG, ubiX, hemA, ispB, thiC, ubiA
Mixed, incl. Porphyrin-containing compound biosynthetic process, and Isoprenoid biosynthetic process: hemB, AOB34306.1, hemE, ubiE, thiD, thiG, AOB34444.1, AOB34459.1, AOB34460.1, AOB34462.1, hemL, thiE, AOB37257.1, AOB34483.1, AOB34484.1, ispD, ispF, AOB37264.1, ubiG, AOB34929.1, rsgA, AOB34931.1, orn, xseB, AOB34988.1, dxs, xseA, ispH, cobA, ubiD, hemC, hemD, AOB35460.1, hemY, hemN, dxr, hemF, AOB36217.1, hemH, AOB36357.1, thiL, ispE, coq7, thiS, ispG, ubiX, hemA, ispB, thiC, ubiA
Porphyrin-containing compound biosynthetic process, and Isoprenoid biosynthetic process: hemB, AOB34306.1, hemE, ubiE, AOB34444.1, hemL, ispD, ispF, AOB37264.1, ubiG, xseB, AOB34988.1, dxs, xseA, ispH, cobA, ubiD, hemC, hemD, AOB35460.1, hemY, hemN, dxr, hemF, AOB36217.1, hemH, AOB36357.1, ispE, coq7, ispG, ubiX, hemA, ispB, ubiA
Porphyrin-containing compound biosynthetic process, and Ubiquinone and other terpenoid-quinone biosynthesis: hemB, AOB34306.1, hemE, ubiE, AOB34444.1, hemL, AOB37264.1, ubiG, cobA, ubiD, hemC, hemD, AOB35460.1, hemY, hemN, hemF, hemH, AOB36357.1, coq7, ubiX, hemA, ubiA
Porphyrin-containing compound biosynthetic process: hemB, hemE, AOB34444.1, hemL, AOB37264.1, cobA, hemC, hemD, AOB35460.1, hemY, hemN, hemF, hemH, hemA
Porphyrin biosynthesis: hemB, hemL, cobA, hemC, hemA
Protoporphyrinogen IX metabolic process: hemE, AOB34444.1, AOB37264.1, hemN, hemF, hemH
Ubiquinone and other terpenoid-quinone biosynthesis: AOB34306.1, ubiE, ubiG, ubiD, AOB36357.1, coq7, ubiX, ubiA
Isoprene biosynthesis, and DNA catabolic process: ispD, ispF, xseB, AOB34988.1, dxs, xseA, ispH, dxr, AOB36217.1, ispE, ispG, ispB
Isoprene biosynthesis: ispD, ispF, dxs, dxr, ispE
DNA catabolic process, and Polyprenyl synthetase: xseB, AOB34988.1, xseA, AOB36217.1, ispB
Mixed, incl. Thiamine diphosphate metabolic process, and Ribosome biogenesis: thiD, thiG, AOB34459.1, AOB34460.1, AOB34462.1, thiE, AOB37257.1, AOB34483.1, AOB34484.1, AOB34929.1, rsgA, AOB34931.1, orn, thiL, thiS, thiC
Thiamine diphosphate metabolic process: thiD, thiG, AOB34459.1, thiE, AOB37257.1, thiS, thiC
Thiamine metabolism, and 3-5-exoribonuclease activity: AOB34929.1, rsgA, AOB34931.1, orn, thiL
Mixed, incl. tRNA pseudouridine synthesis, and PPIC-type PPIASE domain: AOB34714.1, ispZ, AOB34716.1, AOB34717.1, AOB35497.1, fimV, truA, AOB37303.1
Mixed, incl. Cell outer membrane, and Amino-acid betaine metabolic process: DsbA, AOB34121.1, AOB34123.1, AOB34124.1, BBB42_01105, AOB34264.1, AOB34352.1, lptB, lptA, lptC, AOB34448.1, lptG, AOB34499.1, AOB34659.1, AOB34681.1, lptF, AOB34818.1, bamD, AOB34983.1, AOB35008.1, AOB35009.1, AOB35261.1, AOB35262.1, AOB35329.1, AOB35351.1, AOB35479.1, AOB35557.1, AOB35558.1, AOB35632.1, bamA, AOB36196.1, AOB36214.1, bamE, AOB36339.1, AOB36340.1, AOB36341.1, AOB36348.1, AOB36351.1, AOB36447.1, AOB36448.1, lolB, AOB36483.1, AOB36532.1, AOB36533.1, AOB36534.1, AOB36535.1, AOB36646.1, bamB, AOB36711.1, lptE, AOB36755.1, AOB36893.1, lptD, BBB42_17670
Mixed, incl. Gram-negative-bacterium-type cell outer membrane assembly, and ER-Phagosome pathway: DsbA, AOB34121.1, AOB34123.1, AOB34124.1, BBB42_01105, AOB34264.1, AOB34352.1, lptB, lptA, lptC, AOB34448.1, lptG, AOB34499.1, AOB34659.1, AOB34681.1, lptF, AOB34818.1, bamD, AOB34983.1, AOB35008.1, AOB35009.1, AOB35261.1, AOB35262.1, AOB35351.1, AOB35479.1, AOB35632.1, bamA, AOB36196.1, AOB36214.1, bamE, AOB36339.1, AOB36340.1, AOB36341.1, AOB36348.1, AOB36351.1, lolB, AOB36483.1, bamB, AOB36711.1, lptE, AOB36755.1, lptD, BBB42_17670
Mixed, incl. Gram-negative-bacterium-type cell outer membrane assembly, and ER-Phagosome pathway: AOB34264.1, AOB34352.1, lptB, lptA, lptC, lptG, AOB34499.1, AOB34659.1, AOB34681.1, lptF, bamD, AOB35008.1, AOB35009.1, AOB35261.1, AOB35262.1, AOB35351.1, AOB35479.1, bamA, AOB36196.1, AOB36214.1, bamE, AOB36339.1, AOB36340.1, AOB36341.1, AOB36348.1, AOB36351.1, lolB, AOB36483.1, bamB, AOB36711.1, lptE, AOB36755.1, lptD
Gram-negative-bacterium-type cell outer membrane assembly, and Permease LptG/LptF-related: lptB, lptA, lptC, lptG, AOB34499.1, lptF, bamD, bamA, AOB36196.1, bamE, bamB, AOB36711.1, lptE, lptD
Permease LptG/LptF-related, and Lipopolysaccharide transport: lptB, lptA, lptC, lptG, lptF
Mixed, incl. L28p-like, and Zinc-binding ribosomal protein: rpmF, rplS, rpmI, rplT, rpmE, rpmJ_1, rpmB, rpmG, rplU, rpmA
Protein insertion into membrane: bamD, bamA, AOB36196.1, bamE, bamB
Mixed, incl. Ribosomal large subunit assembly, and Translation protein SH3-like domain superfamily: rplS, rpmI, rplT, rplU, rpmA
Mixed, incl. ER-Phagosome pathway, and Mannosylation: AOB34264.1, AOB34352.1, AOB34659.1, AOB34681.1, AOB35008.1, AOB35009.1, AOB35261.1, AOB35262.1, AOB35351.1, AOB35479.1, AOB36214.1, AOB36339.1, AOB36340.1, AOB36341.1, AOB36351.1, AOB36755.1
Mixed, incl. ER-Phagosome pathway, and Domain of unknown function DUF4136: AOB34264.1, AOB34352.1, AOB34681.1, AOB35008.1, AOB35009.1, AOB35351.1, AOB35479.1, AOB36214.1, AOB36341.1, AOB36351.1, AOB36755.1
ER-Phagosome pathway, and Thioredoxin: AOB34264.1, AOB35351.1, AOB35479.1, AOB36341.1, AOB36351.1
Mixed, incl. Ring hydroxylating alpha subunit (catalytic domain), and GMC oxidoreductase: BBB42_01105, AOB34448.1, AOB34818.1, AOB34983.1, AOB35632.1, BBB42_17670
